# Chromatin organisation > chromatin structure > DNA wrapping > histone (H3)

Organism: Setaria italica
Source: MapMan bin assignment (PLAZA 5.0)

Genes assigned to this bin (12):
- Seita.1G139800
- Seita.7G095500
- Seita.4G066200
- Seita.4G020800
- Seita.6G070400
- Seita.7G118500
- Seita.9G378800
- Seita.6G070000
- Seita.1G204100
- Seita.3G227400
- Seita.4G066000
- Seita.5G393100

Identifier: 12.1.1.3
Parent bin: Chromatin organisation > chromatin structure > DNA wrapping
